Organism: Oryza sativa ssp. japonica
Source: MapMan bin assignment (PLAZA 5.0)

Genes assigned to this bin (3):
- LOC4331195 (uncharacterized LOC4331195)
- LOC4335053 (uncharacterized LOC4335053)
- LOC4348437 (uncharacterized LOC4348437)

MapMan bin: Chromatin organisation > post-translational histone modification > histone deacetylation > HD1 histone deacetylase family > class-I histone deacetylase activities > SNL-HDA19 histone deacetylase complex > associated component SAP30
Identifier: 12.3.2.1.1.2.4
Parent bin: Chromatin organisation > post-translational histone modification > histone deacetylation > HD1 histone deacetylase family > class-I histone deacetylase activities > SNL-HDA19 histone deacetylase complex
